Lipoprotein biosynthesis (signal peptide cleavage) in Jiangella alba

Class: Protein modification. Proteins placed by automatic annotation (unreviewed entries).

Other members. Genes: lspA (SAMN04488561_0442, A0A1H5DKX8), lspA (SAMN04488561_0637, A0A1H5GRW4)
